AGORA2 Paeniclostridium sordellii UMC178: Purine catabolism
Organism: Paeniclostridium sordellii UMC178
9 reactions and 11 genes.
Reactions are grouped by the subsystem they have in other AGORA2 strains.

1. 5aizc decarboxylase (5AIZCDC), EC 4.1.1.21
   5-amino-1-(5-phospho-D-ribosyl)imidazole-4-carboxylate + H+ => 5-amino-1-(5-phospho-D-ribosyl)imidazole + CO2  (cytoplasm)
   Genes: (unknown gene and Paeniclostridium_sordellii_UMC178__.RAST.CDS.3177) or Paeniclostridium_sordellii_UMC178__.RAST.CDS.3177

2. Adenosine Deaminase (ADA), EC 3.5.4.4
   Adenosine + H2O + H+ => Inosine + Ammonium  (cytoplasm)
   Genes: Paeniclostridium_sordellii_UMC178__.RAST.CDS.1130 or Paeniclostridium_sordellii_UMC178__.RAST.CDS.1603

3. Purine-Nucleoside Phosphorylase (Inosine) (PUNP5), EC 2.4.2.1, 2.4.2.15
   Inosine + phosphate <=> Hypoxanthine + alpha-D-Ribose 1-phosphate  (cytoplasm)
   Genes: Paeniclostridium_sordellii_UMC178__.RAST.CDS.2560 or Paeniclostridium_sordellii_UMC178__.RAST.CDS.2056 or Paeniclostridium_sordellii_UMC178__.RAST.CDS.474 or Paeniclostridium_sordellii_UMC178__.RAST.CDS.1481

4. Purine-Nucleoside Phosphorylase (Deoxyinosine) (PUNP6), EC 2.4.2.1, 2.4.2.4
   Deoxyinosine + phosphate <=> 2-Deoxy-D-ribose 1-phosphate + Hypoxanthine  (cytoplasm)
   Genes: Paeniclostridium_sordellii_UMC178__.RAST.CDS.1481 or Paeniclostridium_sordellii_UMC178__.RAST.CDS.2560 or Paeniclostridium_sordellii_UMC178__.RAST.CDS.2056 or Paeniclostridium_sordellii_UMC178__.RAST.CDS.474

5. Purine-Nucleoside Phosphorylase (Deoxyadenosine) (PUNP2), EC 2.4.2.1
   2-deoxyadenosine + phosphate <=> 2-Deoxy-D-ribose 1-phosphate + Adenine  (cytoplasm)
   Genes: Paeniclostridium_sordellii_UMC178__.RAST.CDS.1481 or Paeniclostridium_sordellii_UMC178__.RAST.CDS.2560 or Paeniclostridium_sordellii_UMC178__.RAST.CDS.2056 or Paeniclostridium_sordellii_UMC178__.RAST.CDS.474

6. Purine-Nucleoside Phosphorylase (Deoxyguanosine) (PUNP4), EC 2.4.2.1, 2.4.2.4
   Deoxyguanosine + phosphate <=> 2-Deoxy-D-ribose 1-phosphate + Guanine  (cytoplasm)
   Genes: Paeniclostridium_sordellii_UMC178__.RAST.CDS.2056 or Paeniclostridium_sordellii_UMC178__.RAST.CDS.2560 or Paeniclostridium_sordellii_UMC178__.RAST.CDS.474 or Paeniclostridium_sordellii_UMC178__.RAST.CDS.1481

7. Guanine Deaminase (GUAD), EC 3.5.4.3
   Guanine + H2O + H+ => Ammonium + Xanthine  (cytoplasm)
   Genes: Paeniclostridium_sordellii_UMC178__.RAST.CDS.2518

8. Xanthine phosphoribosyltransferase, reversible (XPPTr), EC 2.4.2.22, 2.4.2.8
   Diphosphate + Xanthosine 5-phosphate <=> 5-Phospho-alpha-D-ribose 1-diphosphate + Xanthine  (cytoplasm)
   Genes: Paeniclostridium_sordellii_UMC178__.RAST.CDS.2847 or Paeniclostridium_sordellii_UMC178__.RAST.CDS.2202 or Paeniclostridium_sordellii_UMC178__.RAST.CDS.2282

9. Purine-Nucleoside Phosphorylase (Guanosine) (PUNP3), EC 2.4.2.1, 2.4.2.15
   Guanosine + phosphate <=> Guanine + alpha-D-Ribose 1-phosphate  (cytoplasm)
   Genes: Paeniclostridium_sordellii_UMC178__.RAST.CDS.474 or Paeniclostridium_sordellii_UMC178__.RAST.CDS.2056 or Paeniclostridium_sordellii_UMC178__.RAST.CDS.2560 or Paeniclostridium_sordellii_UMC178__.RAST.CDS.1481

Genes: Paeniclostridium_sordellii_UMC178__.RAST.CDS.3177, Paeniclostridium_sordellii_UMC178__.RAST.CDS.1130, Paeniclostridium_sordellii_UMC178__.RAST.CDS.1603, Paeniclostridium_sordellii_UMC178__.RAST.CDS.2518, Paeniclostridium_sordellii_UMC178__.RAST.CDS.1481, Paeniclostridium_sordellii_UMC178__.RAST.CDS.2560, Paeniclostridium_sordellii_UMC178__.RAST.CDS.2056, Paeniclostridium_sordellii_UMC178__.RAST.CDS.474, Paeniclostridium_sordellii_UMC178__.RAST.CDS.2847, Paeniclostridium_sordellii_UMC178__.RAST.CDS.2202, Paeniclostridium_sordellii_UMC178__.RAST.CDS.2282